Organism: Brachypodius melanocephalos. Proteins placed by automatic annotation (unreviewed entries).

Member: molybdopterin molybdotransferase (EC 2.10.1.1); molybdopterin adenylyltransferase (EC 2.7.7.75). Genes: Gphn (BRAATR_R05659, A0A7K7LYW2)
  adenylyl-molybdopterin + molybdate = Mo-molybdopterin + AMP + H(+) [RHEA:35047]
  molybdopterin + ATP + H(+) = adenylyl-molybdopterin + diphosphate [RHEA:31331]
Other members. Genes: Mocs1_0 (BRAATR_R11610, A0A7K7M7J4)

Pathway: molybdopterin biosynthesis (cofactor biosynthesis) in Brachypodius melanocephalos.
